Organism: Homo sapiens
Evidence: text mining, prediction, high-throughput screens or automatic expansion of pathway diagrams; not curated as such by hand

Text-mined or predicted regulation:
- Transcription factors without a cited paper, each regulates transcription of [this gene product]: CTCF, EGR1, FOS, MITF, STAT1, TFAP2C [PAZAR, DoRothEA confidence D]

Target: FAM124A
Identifier: Q86V42
Protein name: Protein FAM124A